AGORA2 Staphylococcus pseudintermedius ED99: Exchange/demand reaction
Organism: Staphylococcus pseudintermedius ED99
178 reactions and 123 genes.

1. Demand for ATP, Cytosolic
   ATP + H2O → ADP + H+ + phosphate  (cytosol)

2. DNA replication
   → DNA replication  (cytosol)
   Genes: SPSE_RS05170 and SPSE_RS03925 and (SPSE_RS11725 or SPSE_RS03410 or ssb [WP_014614920.1] or WP_014613355.1) and (WP_014613869.1 or SPSE_RS06145) and SPSE_RS06675 and SPSE_RS06150 and SPSE_RS00010 and SPSE_RS05255 and SPSE_RS11110 and SPSE_RS03930 and unknown gene and SPSE_RS11060 and SPSE_RS07485 and (dnaG [WP_014613794.1] or SPSE_RS05775) and (SPSE_RS00030 or WP_014612666.1) and SPSE_RS00005 and SPSE_RS05650 and unknown gene and SPSE_RS07370 and (SPSE_RS00035 or WP_014612667.1) and SPSE_RS06680 and SPSE_RS06225 and (SPSE_RS07205 or topA [WP_014614088.1])

3. Protein biosynthesis
   → Protein biosynthesis  (cytosol)
   Genes: SPSE_RS10635 and SPSE_RS02685 and SPSE_RS04995 and SPSE_RS10640 and (SPSE_RS10215 or SPSE_RS01905) and SPSE_RS02705 and SPSE_RS05455 and SPSE_RS02760 and SPSE_RS05705 and SPSE_RS05460 and SPSE_RS02840 and SPSE_RS02725 and SPSE_RS07820 and SPSE_RS02810 and SPSE_RS05515 and SPSE_RS05355 and unknown gene and SPSE_RS02735 and SPSE_RS00080 and SPSE_RS02715 and SPSE_RS07575 and SPSE_RS10670 and SPSE_RS05655 and SPSE_RS02730 and SPSE_RS11720 and SPSE_RS02835 and SPSE_RS10675 and SPSE_RS02770 and SPSE_RS00050 and SPSE_RS02800 and SPSE_RS02695 and SPSE_RS03950 and SPSE_RS07295 and (SPSE_RS06770 or SPSE_RS02740) and SPSE_RS02690 and SPSE_RS02745 and SPSE_RS03945 and SPSE_RS02755 and SPSE_RS05385 and SPSE_RS02700 and SPSE_RS05070 and SPSE_RS11885 and SPSE_RS07175 and SPSE_RS02670 and SPSE_RS07430 and SPSE_RS10715 and SPSE_RS07080 and SPSE_RS02710 and (fmt [WP_014614142.1] or SPSE_RS07475) and SPSE_RS06310 and unknown genes and SPSE_RS11030 and SPSE_RS08765 and SPSE_RS07835 and SPSE_RS05260 and SPSE_RS02750 and SPSE_RS02765 and SPSE_RS02675 and SPSE_RS10725 and SPSE_RS02795 and SPSE_RS07825 and SPSE_RS11730 and (SPSE_RS06775 or SPSE_RS05865) and SPSE_RS02720 and SPSE_RS05375 and SPSE_RS10890 and SPSE_RS10665 and SPSE_RS05275 and (SPSE_RS10935 or WP_014614796.1) and SPSE_RS02790 and SPSE_RS03290 and SPSE_RS07280 and SPSE_RS04860 and SPSE_RS05280 and SPSE_RS03955 and SPSE_RS02680

4. RNA transcription
   → RNA transcription  (cytosol)
   Genes: SPSE_RS07285 and (WP_014614122.1 or P3U61_RS10865 [WP_014614762.1] or SPSE_RS07375) and SPSE_RS00120 and SPSE_RS06295 and SPSE_RS00115 and unknown genes and SPSE_RS07120 and SPSE_RS10650 and SPSE_RS10655 and (WP_014614956.1 or SPSE_RS11880) and SPSE_RS02805 and (SPSE_RS05780 or rpoD [WP_014613795.1])

Boundary reactions, cytosol, leaves the system: 4-Hydroxy-benzyl alcohol; 5-deoxyribose; S-Adenosyl-4-methylthio-2-oxobutanoate; Hydroquinone; Sodium; Biotin; 5-Deoxyadenosine; teichuronic acid (GlcA + GalNac, 45 repeating unit); [ThiS protein].

Boundary reactions, cytosol, both ways: 4,5-dihydroxy-2,3-pentanedione; Produced biomass; Peptidoglycan polymer (n-1 subunits); Sulfur; Thiocarboxy-[ThiS protein].

Boundary reactions, extracellular space, both ways: 1,2-Diacyl-sn-glycerol (dioctadecanoyl, n-C18:0); 4-Amino-5-hydroxymethyl-2-methylpyrimidine; 5-Aminosalicylic Acid (Mesalamine); 7-Aminoclonazepam; chenodeoxycholate; Acetate; N-Acetyl-5-Aminosalicylic Acid; N-acetyl-D-glucosamine; N-Acetylisoniazid; Adenosine; Adenosylcobalamin; D-alanine; L-alanine; L-alanyl-L-aspartate; L-alanyl-L-glutamine; L-alanyl-L-glutamate; L-alanylglycine; L-alanyl-L-histidine; L-alanyl-L-leucine; L-alanyl-L-threonine; 7-Amino Nitrozepam; L-arabinose; Arbutin; L-arginine; Arsenobetaine; L-asparagine; arsenite; arsenate; Biotin; benzoate; Benzamide; calcium(2+); Cadmium; L-cysteinylglycine; Chloramphenicol; Choline; Cholate; Citrate; Chloride; Carbon dioxide; Co2+; crotonobetaine; Cu2+; Cytidine; Clonazepam; 2-deoxyadenosine; deoxycholic acid; Deoxycytidine; Gemcitabine; 2,2-Difluorodeoxyuridine; glycochenodeoxycholate; Deoxyguanosine; Deoxyinosine; 2-deoxy-D-ribose; Deoxyuridine; Fe2+; Fe3+; Ferrichrome; Folate; Formate; D-Fructose; L-Fucose 1-phosphate; D-Glucose 6-phosphate; D-Galactose; galactitol; D-Glucosamine; gamma-butyrobetaine; glycolaldehyde; glycocholate; D-glucose; D-gluconate; L-glutamate; Glycine; Glycyl-L-asparagine; Glycyl-L-aspartate; glycine betaine; Glycerol; Glycerol 3-phosphate; Gly-Cys; Glycyl-L-glutamine; Glycyl-L-glutamate; Glycylleucine; Glycyl-L-methionine; Glycylphenylalanine; Glycylproline; Glycyl-L-tyrosine; proton; Water; Hg2+; L-histidine; L-isoleucine; myo-inositol; Inosine; Isoniazid; potassium; D-lactate; L-lactate; Lactulose; Lactose; L-leucine; L-lysine; Maltose; Maltohexaose; maltotriose; D-Mannose; D-Mannose 6-phosphate; Melibiose; D-Methionine; L-methionine; L-methionyl-L-alanine; L-methionine-R-sulfoxide; L-Methionine Sulfoxide; magnesium; Mn2+; D-Mannitol; Menaquinone 8; Sodium; Nicotinate; Nitrosochloramphenicol; Ammonium; nickel; Nitrite; Nitrate; Nitrazepam, Benzalin, Neozepam; O2; Ornithine; oxalate(2-); Lead; Protoheme; hydrogenphosphate; Pimelate; (R)-Pantothenate; Diphosphate; L-proline; Putrescine; R406; R788 (Fostamatinib); D-ribose; Riboflavin; Salicin; D-glucitol; L-serine; Siroheme; sulfate; Spermidine; Succinate; Sucrose; Taurine; taurocholate; taurochenodeoxycholate.

Boundary reactions, extracellular space, both ways: Taurodeoxycholic acid; Thiamin; Thymidine; Trehalose; uracil; Urea; Uridine; L-valine; Xanthine; Zinc.

Genes: SPSE_RS05170, SPSE_RS03925, SPSE_RS11725, SPSE_RS03410, ssb, WP_014613355.1, WP_014613869.1, SPSE_RS06145, SPSE_RS06675, SPSE_RS06150, SPSE_RS00010, SPSE_RS05255, SPSE_RS11110, SPSE_RS03930, SPSE_RS11060, SPSE_RS07485, dnaG, SPSE_RS05775, SPSE_RS00030, WP_014612666.1, SPSE_RS00005, SPSE_RS05650, SPSE_RS07370, SPSE_RS00035, WP_014612667.1, SPSE_RS06680, SPSE_RS06225, SPSE_RS07205, topA, SPSE_RS10635, SPSE_RS02685, SPSE_RS04995, SPSE_RS10640, SPSE_RS10215, SPSE_RS01905, SPSE_RS02705, SPSE_RS05455, SPSE_RS02760, SPSE_RS05705, SPSE_RS05460, SPSE_RS02840, SPSE_RS02725, SPSE_RS07820, SPSE_RS02810, SPSE_RS05515, SPSE_RS05355, SPSE_RS02735, SPSE_RS00080, SPSE_RS02715, SPSE_RS07575, SPSE_RS10670, SPSE_RS05655, SPSE_RS02730, SPSE_RS11720, SPSE_RS02835, SPSE_RS10675, SPSE_RS02770, SPSE_RS00050, SPSE_RS02800, SPSE_RS02695, SPSE_RS03950, SPSE_RS07295, SPSE_RS06770, SPSE_RS02740, SPSE_RS02690, SPSE_RS02745, SPSE_RS03945, SPSE_RS02755, SPSE_RS05385, SPSE_RS02700, SPSE_RS05070, SPSE_RS11885, SPSE_RS07175, SPSE_RS02670, SPSE_RS07430, SPSE_RS10715, SPSE_RS07080, SPSE_RS02710, fmt, SPSE_RS07475, SPSE_RS06310, SPSE_RS11030, SPSE_RS08765, SPSE_RS07835, SPSE_RS05260, SPSE_RS02750, SPSE_RS02765, SPSE_RS02675, SPSE_RS10725, SPSE_RS02795, SPSE_RS07825, SPSE_RS11730, SPSE_RS06775, SPSE_RS05865, SPSE_RS02720, SPSE_RS05375, SPSE_RS10890, SPSE_RS10665, SPSE_RS05275, SPSE_RS10935, WP_014614796.1, SPSE_RS02790, SPSE_RS03290, SPSE_RS07280, SPSE_RS04860, SPSE_RS05280, SPSE_RS03955, SPSE_RS02680, SPSE_RS07285, WP_014614122.1, P3U61_RS10865, SPSE_RS07375, SPSE_RS00120, SPSE_RS06295, SPSE_RS00115, SPSE_RS07120, SPSE_RS10650, SPSE_RS10655, WP_014614956.1, SPSE_RS11880, SPSE_RS02805, SPSE_RS05780, rpoD